Intestinal immune network for IgA production - Malurus melanocephalus (red-backed fairy wren)
KEGG pathway mmea04672
Organism: Malurus melanocephalus (red-backed fairy wren) (Eukaryotes > Animals > Birds > Passeriformes)
Projected from a reference pathway through KEGG orthologs, so not all of it need apply to this organism.
Class: Organismal Systems > Immune system

Interactions and regulation (reference wiring, genes placed by orthology)
- Key: -> activation, -| inhibition, => induced expression, =| repressed expression, --- binding, -+- dissociation, ..> indirect effect, -/- lost interaction, ... state change.
- CD80/CD86 -> CD28 (binding/association)
- TNFSF13B -> TNFRSF13B; TNFRSF17; 130585973 [TNFRSF13C] (binding/association)
- MADCAM1 --- ITGA4
- CXCL12 --- CXCR4
- CCL28 --- CCR10
- CD40LG -> CD40 (binding/association)
- ICOSLG -> 130577463 [ICOS] (binding/association)

Genes
- CD80 (130588925): T-lymphocyte activation antigen CD80 [K05412]
- CD86 (130582282): T-lymphocyte activation antigen CD86 isoform X1 [K05413]
- 130587010: LOW QUALITY PROTEIN: HLA class II histocompatibility antigen, DQ beta 1 chain-like [K06752]
- 130587298: H-2 class II histocompatibility antigen, A-U alpha chain-like [K06752]
- 130587794: LOW QUALITY PROTEIN: SLA class II histocompatibility antigen, DQ haplotype C beta chain-like [K06752]
- 130587795: HLA class II histocompatibility antigen, DR beta 3 chain-like [K06752]
- 130588442: HLA class II histocompatibility antigen, DM beta chain-like [K06752]
- 130588576: H-2 class II histocompatibility antigen, I-E beta chain-like [K06752]
- 130588593: LOW QUALITY PROTEIN: H-2 class II histocompatibility antigen, I-E beta chain-like [K06752]
- CD28 (130577481): T-cell-specific surface glycoprotein CD28 [K06470]
- IL4 (130583993): interleukin-4 [K05430]
- IL6 (130584730): interleukin-6 [K05405]
- 130586769: interleukin-10-like [K05443]
- 130587040: interleukin-10-like [K05443]
- TNFSF13B (130577915): tumor necrosis factor ligand superfamily member 13B [K05476]
- TNFRSF13B (130575739): tumor necrosis factor receptor superfamily member 13B [K05150]
- TNFRSF17 (130574225): tumor necrosis factor receptor superfamily member 17 isoform X1 [K05153]
- 130585973: uncharacterized protein LOC130585973 [K05151]
- AICDA (130579210): single-stranded DNA cytosine deaminase [K10989; EC 3.5.4.38]
- CD40 (130573507): tumor necrosis factor receptor superfamily member 5 isoform X1 [K03160]
- CD40LG (130584755): CD40 ligand isoform X1 [K03161]
- 130577463: inducible T-cell costimulator-like isoform X1 [K06713]
- ICOSLG (130581035): ICOS ligand [K06710]
- CCR9 (130580039): C-C chemokine receptor type 9 [K04184]
- ITGA4 (130572214): integrin alpha-4 [K06483]
- CXCL12 (130576370): stromal cell-derived factor 1 isoform X1 [K10031]
- CXCR4 (130573817): C-X-C chemokine receptor type 4 [K04189]
- CCL28 (130572755): C-C motif chemokine 28 [K05513]
- CCR10 (130581435): C-C chemokine receptor type 10 [K04185]
- MADCAM1 (130580208): LOW QUALITY PROTEIN: mucosal addressin cell adhesion molecule 1 [K06779]
- MAP3K14 (130583662): mitogen-activated protein kinase kinase kinase 14 isoform X1 [K04466; EC 2.7.11.25]
- IL15 (130583803): interleukin-15 [K05433]
- 130586768: polymeric immunoglobulin receptor-like isoform X1 [K13073]
